Organism: Calamus simplicifolius
Source: MapMan bin assignment (PLAZA 5.0)

Subgroup 1 (1):
CALSI_Maker00004973

Subgroup 2 (6):
CALSI_Maker00002426 CALSI_Maker00004511 CALSI_Maker00023959 CALSI_Maker00034279 CALSI_Maker00037807 CALSI_Maker00045620

Subgroup 3 (10):
CALSI_Maker00021923, CALSI_Maker00026846, CALSI_Maker00027613, CALSI_Maker00028910, CALSI_Maker00032308, CALSI_Maker00033058, CALSI_Maker00034865, CALSI_Maker00040294, CALSI_Maker00042011, CALSI_Maker00046558

Subgroup 4 (30):
CALSI_Maker00012363, CALSI_Maker00043800, CALSI_Maker00022618, CALSI_Maker00042357, CALSI_Maker00039469, CALSI_Maker00010698, CALSI_Maker00044473, CALSI_Maker00024980, CALSI_Maker00041917, CALSI_Maker00032601, CALSI_Maker00013424, CALSI_Maker00026882, CALSI_Maker00010701, CALSI_Maker00028164, CALSI_Maker00040347, CALSI_Maker00014728, CALSI_Maker00025416, CALSI_Maker00041264, CALSI_Maker00008046, CALSI_Maker00004397, CALSI_Maker00003529, CALSI_Maker00001465, CALSI_Maker00025327, CALSI_Maker00048670, CALSI_Maker00042255,
CALSI_Maker00013913, CALSI_Maker00005318, CALSI_Maker00026960, CALSI_Maker00023112, CALSI_Maker00029745

Subgroup 5 (4):
CALSI_Maker00006259, CALSI_Maker00031434, CALSI_Maker00040513, CALSI_Maker00041815

Subgroup 6 (4):
CALSI_Maker00004725, CALSI_Maker00004737, CALSI_Maker00015928, CALSI_Maker00047396

Subgroup 7 (9):
CALSI_Maker00000819, CALSI_Maker00001142, CALSI_Maker00009238, CALSI_Maker00013020, CALSI_Maker00013035, CALSI_Maker00023255, CALSI_Maker00029019, CALSI_Maker00033743, CALSI_Maker00037919

Subgroup 8 (1):
CALSI_Maker00032658

Subgroup 9 (8):
CALSI_Maker00015153, CALSI_Maker00016899, CALSI_Maker00023604, CALSI_Maker00032137, CALSI_Maker00034175, CALSI_Maker00035801, CALSI_Maker00038264, CALSI_Maker00043985

Subgroup 10 (3):
CALSI_Maker00004668 CALSI_Maker00017272 CALSI_Maker00041654

Subgroup 11 (2):
CALSI_Maker00033878, CALSI_Maker00037443

MapMan bin: Cytoskeleton organisation > microtubular network > Kinesin microtubule-based motor protein activities
Identifier: 20.1.3
Parent bin: Cytoskeleton organisation > microtubular network
Child terms with annotated genes: Cytoskeleton organisation > microtubular network > Kinesin microtubule-based motor protein activities > motor protein (Kinesin-1) (1); Cytoskeleton organisation > microtubular network > Kinesin microtubule-based motor protein activities > motor protein (Kinesin-12) (6); Cytoskeleton organisation > microtubular network > Kinesin microtubule-based motor protein activities > motor protein (Kinesin-13) (10); Cytoskeleton organisation > microtubular network > Kinesin microtubule-based motor protein activities > motor protein (Kinesin-14) (30); Cytoskeleton organisation > microtubular network > Kinesin microtubule-based motor protein activities > motor protein (Kinesin-U) (4); Cytoskeleton organisation > microtubular network > Kinesin microtubule-based motor protein activities > motor protein (Kinesin-4) (4); Cytoskeleton organisation > microtubular network > Kinesin microtubule-based motor protein activities > motor protein (Kinesin-5) (9); Cytoskeleton organisation > microtubular network > Kinesin microtubule-based motor protein activities > motor protein (Kinesin-6) (1); Cytoskeleton organisation > microtubular network > Kinesin microtubule-based motor protein activities > motor protein (Kinesin-7) (8); Cytoskeleton organisation > microtubular network > Kinesin microtubule-based motor protein activities > motor protein (Kinesin-8) (3); Cytoskeleton organisation > microtubular network > Kinesin microtubule-based motor protein activities > motor protein (Kinesin-10) (2)
